L-methionine biosynthesis via de novo pathway in Deinococcus phoenicis

Class: Amino-acid biosynthesis. Proteins placed by automatic annotation (unreviewed entries).

Sub-pathway: L-homoserine from L-aspartate
Step 1 of 3: aspartate kinase (EC 2.7.2.4). Genes: DEIPH_ctg033orf0094 (A0A016QPI0)
  L-aspartate + ATP = 4-phospho-L-aspartate + ADP [RHEA:23776]

Sub-pathway: L-methionine from L-homocysteine (MetH route)
Step 1 of 1: methionine synthase (EC 2.1.1.13). Genes: metH (DEIPH_ctg025orf0052, A0A016QR17)
  (6S)-5-methyl-5,6,7,8-tetrahydrofolate + L-homocysteine = (6S)-5,6,7,8-tetrahydrofolate + L-methionine [RHEA:11172]

Sub-pathway: O-acetyl-L-homoserine from L-homoserine
Step 1 of 1: homoserine O-acetyltransferase (EC 2.3.1.31). Genes: metXA (DEIPH_ctg017orf0136, A0A016QRK8)
  L-homoserine + acetyl-CoA = O-acetyl-L-homoserine + CoA [RHEA:13701]

Not placed at a step:
Other members. Genes: DEIPH_ctg040orf0049 (A0A016QNN4)
